Pathway: Phosphotransferase system (PTS) - Brevundimonas naejangsanensis
KEGG pathway bne02060
Organism: Brevundimonas naejangsanensis (Prokaryotes > Bacteria > Alphaproteobacteria > Brevundimonas)
Projected from a reference pathway through KEGG orthologs, so not all of it need apply to this organism.
Class: Environmental Information Processing > Membrane transport

[Interactions and regulation (reference wiring, genes placed by orthology)]
  DA69_11395 [ptsH] activates DA69_11390 [manXa] by phosphorylation.
  DA69_11390 [manXa] is linked to D-Mannose 6-phosphate (relation type not given).
  D-Mannose is linked to DA69_11390 [manXa] (relation type not given).
  Nitrogen is linked to DA69_00175 [ptsN] (relation type not given).

[Genes]
  DA69_11395: serine kinase [K02784]
  DA69_11390: PTS fructose transporter subunit IIA [K02793; EC 2.7.1.191]
  DA69_11205: phosphoenolpyruvate--protein phosphotransferase [K08484; EC 2.7.3.9]
  DA69_00175: PTS IIA-like nitrogen-regulatory protein PtsN [K02806; EC 2.7.1.-]
